Aminoacyl-tRNA synthetases in Strawberry lethal yellows phytoplasma CPA NZSb11

Genome GCF_000397185.1 (Mycoplasmota); 19 of 26 orthologous groups present.

- AlaS, Alanyl-tRNA synthetase (COG0013; EC 6.1.1.7): SLY_RS01220 (WP_015637826.1, 863 aa)
  tRNA(Ala) + L-alanine + ATP = L-alanyl-tRNA(Ala) + AMP + diphosphate
- AsnS, Aspartyl/asparaginyl-tRNA synthetase (COG0017; EC 6.1.1.22): SLY_RS00155 (WP_015637598.1, 457 aa)
  tRNA(Asn) + L-asparagine + ATP = L-asparaginyl-tRNA(Asn) + AMP + diphosphate + H(+)
- ArgS, Arginyl-tRNA synthetase (COG0018; EC 6.1.1.19): SLY_RS01380 (WP_015637854.1, 557 aa)
  tRNA(Arg) + L-arginine + ATP = L-arginyl-tRNA(Arg) + AMP + diphosphate
- AspS, Aspartyl-tRNA synthetase (COG0173; EC 6.1.1.12): SLY_RS01105 (WP_041784287.1, 561 aa)
  tRNA(Asp) + L-aspartate + ATP = L-aspartyl-tRNA(Asp) + AMP + diphosphate
- CysS, Cysteinyl-tRNA synthetase (COG0215; EC 6.1.1.16): SLY_RS01170 (WP_015637821.1, 439 aa)
  tRNA(Cys) + L-cysteine + ATP = L-cysteinyl-tRNA(Cys) + AMP + diphosphate
- GRS1, Glycyl-tRNA synthetase (COG0423; EC 6.1.1.14): SLY_RS01755 (WP_041784311.1, 452 aa)
  tRNA(Gly) + glycine + ATP = glycyl-tRNA(Gly) + AMP + diphosphate
- HisS, Histidyl-tRNA synthetase (COG0124; EC 6.1.1.21): SLY_RS01100 (WP_015637810.1, 415 aa)
  tRNA(His) + L-histidine + ATP = L-histidyl-tRNA(His) + AMP + diphosphate + H(+)
- IleS, Isoleucyl-tRNA synthetase (COG0060; EC 6.1.1.5): SLY_RS00815 (WP_015637748.1, 896 aa)
  tRNA(Ile) + L-isoleucine + ATP = L-isoleucyl-tRNA(Ile) + AMP + diphosphate
- LeuS, Leucyl-tRNA synthetase (COG0495; EC 6.1.1.4): SLY_RS03320 (WP_015638161.1, 814 aa)
  tRNA(Leu) + L-leucine + ATP = L-leucyl-tRNA(Leu) + AMP + diphosphate
- LysU, Lysyl-tRNA synthetase (class II) (COG1190; EC 6.1.1.6): SLY_RS01360 (WP_015637852.1, 497 aa)
  tRNA(Lys) + L-lysine + ATP = L-lysyl-tRNA(Lys) + AMP + diphosphate
- MetG, Methionyl-tRNA synthetase (COG0143; EC 6.1.1.10): SLY_RS03600 (WP_012358728.1, 517 aa)
  tRNA(Met) + L-methionine + ATP = L-methionyl-tRNA(Met) + AMP + diphosphate
- PheS, Phenylalanyl-tRNA synthetase alpha subunit (COG0016; EC 6.1.1.20): SLY_RS01335 (WP_012359004.1, 343 aa)
  tRNA(Phe) + L-phenylalanine + ATP = L-phenylalanyl-tRNA(Phe) + AMP + diphosphate + H(+)
- PheT, Phenylalanyl-tRNA synthetase beta subunit (COG0072; EC 6.1.1.20): SLY_RS01330 (WP_015637850.1, 809 aa)
  tRNA(Phe) + L-phenylalanine + ATP = L-phenylalanyl-tRNA(Phe) + AMP + diphosphate + H(+)
- ProS, Prolyl-tRNA synthetase (COG0442; EC 6.1.1.15): SLY_RS02070 (WP_015637965.1, 474 aa)
  tRNA(Pro) + L-proline + ATP = L-prolyl-tRNA(Pro) + AMP + diphosphate
- SerS, Seryl-tRNA synthetase (COG0172; EC 6.1.1.11): SLY_RS01660 (WP_015637893.1, 418 aa)
  (1) tRNA(Ser) + L-serine + ATP = L-seryl-tRNA(Ser) + AMP + diphosphate + H(+). (2) tRNA(Sec) + L-serine + ATP = L-seryl-tRNA(Sec) + AMP + diphosphate + H(+)
- TrpS, Tryptophanyl-tRNA synthetase (COG0180; EC 6.1.1.2): SLY_RS01395 (WP_012359014.1, 334 aa)
  tRNA(Trp) + L-tryptophan + ATP = L-tryptophyl-tRNA(Trp) + AMP + diphosphate + H(+)
- TyrS, Tyrosyl-tRNA synthetase (COG0162; EC 6.1.1.1): SLY_RS01415 (WP_012359018.1, 415 aa)
  tRNA(Tyr) + L-tyrosine + ATP = L-tyrosyl-tRNA(Tyr) + AMP + diphosphate + H(+)
- ThrS, Threonyl-tRNA synthetase (COG0441; EC 6.1.1.3): SLY_RS00110 (WP_015637594.1, 641 aa)
  tRNA(Thr) + L-threonine + ATP = L-threonyl-tRNA(Thr) + AMP + diphosphate + H(+)
- ValS, Valyl-tRNA synthetase (COG0525; EC 6.1.1.9): SLY_RS03665 (WP_015638220.1, 856 aa)
  tRNA(Val) + L-valine + ATP = L-valyl-tRNA(Val) + AMP + diphosphate
Not found in this genome: GatA (COG0154), GatB (COG0064), GatC (COG0721), GlyS (COG0751), GlyQ (COG0752), LysS (COG1384), SepRS (COG2024)
